[NiFe] hydrogenase maturation in Bacillus mesophilus

Class: Protein modification. Proteins placed by automatic annotation (unreviewed entries).

Member. Genes: hypF (G4D63_20440, A0A6M0QCS3)
  C-terminal L-cysteinyl-[HypE protein] + carbamoyl phosphate + ATP + H2O = C-terminal S-carboxamide-L-cysteinyl-[HypE protein] + AMP + phosphate + diphosphate + H(+) [RHEA:55636]
